Polypeptide chain elongation in Alginatibacterium sediminis

Class: Protein biosynthesis. Proteins placed by automatic annotation (unreviewed entries).

Other members. Genes: efp (DBZ36_17825, A0A420E7W1)
